Organism: Beta vulgaris subsp. vulgaris
Source: MapMan bin assignment (MapMan store resource 534)

Genes assigned to this bin (2):
- bv2_043550_pccg
- bv8_195550_zfgu

MapMan bin: Cell wall organisation > cutin and suberin > export > cuticular lipid exporter (PEC1)
Identifier: 21.9.4.3
Parent bin: Cell wall organisation > cutin and suberin > export
